# Protein biosynthesis > ribosome biogenesis > large ribosomal subunit (LSU) > LSU proteome > component RPL36

Organism: Coffea canephora
Source: MapMan bin assignment (PLAZA 5.0)

Genes assigned to this bin (2):
- Cc02_g02770
- Cc02_g37930

Identifier: 17.1.2.1.37
Parent bin: Protein biosynthesis > ribosome biogenesis > large ribosomal subunit (LSU) > LSU proteome
